RNA biosynthesis > RNA polymerase II-dependent transcription > transcription co-activation > MEDIATOR complex > middle module > component MED9
Zoysia japonica ssp. nagirizaki, MapMan bin assignment (PLAZA 5.0)

Identifier: 15.3.4.4.2.3
Parent bin: RNA biosynthesis > RNA polymerase II-dependent transcription > transcription co-activation > MEDIATOR complex > middle module

Genes assigned to this bin (1):
- Zjn_sc00049.1.g03070.1.sm.mkhc
